Lanosterol biosynthesis in Trichechus manatus latirostris

Class: Terpene metabolism. Proteins placed by automatic annotation (unreviewed entries).

Sub-pathway: lanosterol from farnesyl diphosphate
Step 1 of 3: squalene synthase (EC 2.5.1.21). Genes: FDFT1 (A0A2Y9DW61)
  2 (2E,6E)-farnesyl diphosphate + NADH + H(+) = squalene + 2 diphosphate + NAD(+) [RHEA:32299]
  2 (2E,6E)-farnesyl diphosphate + NADPH + H(+) = squalene + 2 diphosphate + NADP(+) [RHEA:32295]
  presqualene diphosphate + NADH + H(+) = squalene + diphosphate + NAD(+) [RHEA:22228]
  2 (2E,6E)-farnesyl diphosphate = presqualene diphosphate + diphosphate [RHEA:22672]
  presqualene diphosphate + NADPH + H(+) = squalene + diphosphate + NADP(+) [RHEA:22232]
Step 2 of 3: squalene monooxygenase (EC 1.14.14.17). Genes: SQLE (A0A2Y9QPJ7)
  squalene + reduced [NADPH--hemoprotein reductase] + O2 = (S)-2,3-epoxysqualene + oxidized [NADPH--hemoprotein reductase] + H2O + H(+) [RHEA:25282]
